Selenocysteinyl-tRNA(Sec) biosynthesis in Actinomadura coerulea

Class: Aminoacyl-tRNA biosynthesis. Proteins placed by automatic annotation (unreviewed entries).

Sub-pathway: L-seryl-tRNA(Sec) from L-serine and tRNA(Sec)
Step 1 of 1: serine--tRNA ligase (EC 6.1.1.11). Genes: serS (BKA00_005696, A0A7X0G4V8)
  tRNA(Ser) + L-serine + ATP = L-seryl-tRNA(Ser) + AMP + diphosphate + H(+) [RHEA:12292]
  tRNA(Sec) + L-serine + ATP = L-seryl-tRNA(Sec) + AMP + diphosphate + H(+) [RHEA:42580]

Sub-pathway: selenocysteinyl-tRNA(Sec) from L-seryl-tRNA(Sec) (bacterial route)
Step 1 of 1: L-seryl-tRNA(Sec) selenium transferase (EC 2.9.1.1). Genes: selA (BKA00_003701, A0A7X0G110)
  L-seryl-tRNA(Sec) + selenophosphate + H(+) = L-selenocysteinyl-tRNA(Sec) + phosphate [RHEA:22728]
